# Penicillin and cephalosporin biosynthesis - Rhizobium lentis
KEGG pathway rln00311
Organism: Rhizobium lentis (Prokaryotes > Bacteria > Alphaproteobacteria > Rhizobium)
Derived from the reference map by orthology, which does not show that the pathway is active here.
Class: Metabolism > Biosynthesis of other secondary metabolites

Penicillins (Penams) and cephalosporins (cephems) are beta-lactam antibiotics containing 6-aminopenicillanate (6-APA) and 7-aminocephalosporanate (7-ACA) nuclei, respectively. 6-APA and 7-ACA are key intermediates for a variety of semisynthetic penicillin and cephalosporin derivatives. Penicillins are produced only by fungi, while cephalosporins (including cephamycins) are produced by fungi and bacteria. Both antibiotics are synthesized from L-2-aminoadipate, L-cysteine and L-valine through a common pathway. It starts with the condensation of these three amino acids by the non-ribosomal peptide synthetase to form the tripeptide delta-(L-2-aminoadipyl)-L-cysteinyl-D-valine (ACV). The linear ACV tripeptide is then converted to bicyclic isopenicillin N by isopenicillin N synthase, in which the beta-lactam ring is formed. Isopenicillin N is the branch point of penicillin and cephalosporin pathways.

Reactions:
Cephalosporin C => Deacetylcephalosporin C. Cephalosporin C + H2O <=> Deacetylcephalosporin C + Acetate (R03062, EC 3.1.1.41). Catalysed by cephalosporin-C deacetylase: J0663_00195.
Penicillin => Penicilloic acid. Penicillin + H2O <=> Penicilloic acid (R06363, EC 3.5.2.6). Catalysed by beta-lactamase class A: J0663_05840, bla (J0663_14880).
